minor CHO metabolism > misc
Eucalyptus grandis, MapMan bin assignment (MapMan 3, Phytozome 201)

Identifier: 3.99.1003
Parent bin: minor CHO metabolism > misc

Genes assigned to this bin (1):
- 2-deoxyglucose
